EMBL GEMs Paenibacillus herberti R33: 4 hydroxyphenylacetate catabolism
Organism: Paenibacillus herberti R33
4 reactions and 2 genes.
The model file names no subsystems; reactions are grouped by the subsystem or pathway that their identifiers have in BiGG, VMH, KEGG or MetaCyc, so a group may be only a fragment of its pathway.

reaction | equation | compartment | EC | gene rule | PMID
4 hydroxyphenylacetate 3 monooxygenase FADH2 | Flavin adenine dinucleotide reduced + O2 + 4-Hydroxyphenylacetate → Flavin adenine dinucleotide oxidized + H2O + 3-4-Dihydroxyphenylacetate | cytosol | 1.14.14.9 | - | -
3 4 dihydroxyphenylacetate 2 3 dioxygenase | O2 + 3-4-Dihydroxyphenylacetate → H+ + 2-Hydroxy-5-carboxymethylmuconate-Semialdehyde | cytosol | 1.13.11.15 | - | -
5 carboxymethyl 2 hydroxymuconate delta isomerase | 5-Carboxymethyl-2-hydroxymuconate → 5-Carboxy-2-oxohept-3-enedioate | cytosol | 5.3.3.10 | WP_089523331.1 | -
5 carboxy 2 oxohept 3 enedioate decarboxylation | H+ + 5-Carboxy-2-oxohept-3-enedioate → CO2 + 2-Hydroxyhepta-2-4-dienedioate | cytosol | - | WP_089522577.1 | -

Genes: WP_089523331.1, WP_089522577.1